L-leucine biosynthesis in Natrarchaeobius oligotrophus

Class: Amino-acid biosynthesis. Proteins placed by automatic annotation (unreviewed entries).

Sub-pathway: L-leucine from 3-methyl-2-oxobutanoate
Step 2 of 4: 3-isopropylmalate dehydratase (EC 4.2.1.33). Genes: leuD (EA472_07805, A0A3N6MTV0), leuC (EA472_07800, A0A3N6PJN6)
  (2R,3S)-3-isopropylmalate = (2S)-2-isopropylmalate [RHEA:32287]
Step 4 of 4: branched-chain-amino-acid transaminase (EC 2.6.1.42). Genes: ilvE (EA472_05200, A0A3N6MCS8)
  L-valine + 2-oxoglutarate = 3-methyl-2-oxobutanoate + L-glutamate [RHEA:24813]
  L-leucine + 2-oxoglutarate = 4-methyl-2-oxopentanoate + L-glutamate [RHEA:18321]
  L-isoleucine + 2-oxoglutarate = (S)-3-methyl-2-oxopentanoate + L-glutamate [RHEA:24801]
